7,8-dihydroneopterin triphosphate biosynthesis in Nocardioides piscis

Class: Cofactor biosynthesis. Proteins placed by automatic annotation (unreviewed entries).

Sub-pathway: 7,8-dihydroneopterin triphosphate from GTP
Step 1 of 1: GTP cyclohydrolase I (EC 3.5.4.16). Genes: folE (G7071_02965, A0A6G7YCL9)
  GTP + H2O = 7,8-dihydroneopterin 3'-triphosphate + formate + H(+) [RHEA:17473]
